A KEGG organism pathway
Organism: Thermococcus guaymasensis (Prokaryotes > Archaea > Methanobacteriota > Thermococcus)
The steps and any description are KEGG's general ones. This genome's genes are matched to them by orthology.

Reactions
* 2-Oxoadipate <=> L-2-Aminoadipate. L-2-Aminoadipate + 2-Oxoglutarate <=> 2-Oxoadipate + L-Glutamate (R01939, EC 2.6.1.39). Catalysed by 2-aminoadipate transaminase: X802_09030.
* N-Succinyl-LL-2,6-diaminoheptanedioate => LL-2,6-Diaminoheptanedioate. N-Succinyl-LL-2,6-diaminoheptanedioate + H2O <=> Succinate + LL-2,6-Diaminoheptanedioate (R02734, EC 3.5.1.18). Catalysed by succinyl-diaminopimelate desuccinylase: X802_07170.
* L-Homoserine <=> L-Aspartate 4-semialdehyde. L-Homoserine + NAD+ <=> L-Aspartate 4-semialdehyde + NADH + H+ (R01773, EC 1.1.1.3). Catalysed by homoserine dehydrogenase: X802_03370.
* L-Homoserine <=> L-Aspartate 4-semialdehyde. L-Homoserine + NADP+ <=> L-Aspartate 4-semialdehyde + NADPH + H+ (R01775, EC 1.1.1.3). Catalysed by homoserine dehydrogenase: X802_03370.

The pathway described above: Lysine biosynthesis - Thermococcus guaymasensis
KEGG pathway tgy00300
Class: Metabolism > Amino acid metabolism
